Organism: Pontivivens ytuae MT2928, genome GCF_015679265.1 (Alphaproteobacteria); 5 of 8 orthologous groups of one pathway present.

- PdxB, 4-phosphoerythronate dehydrogenase (COG1052; EC 1.1.1.290): I0K15_RS03515 (WP_196104049.1, 313 aa), I0K15_RS04025 (WP_196104141.1, 333 aa), I0K15_RS05460 (WP_196104387.1, 328 aa)
  4-phospho-D-erythronate + NAD(+) = (R)-3-hydroxy-2-oxo-4-phosphooxybutanoate + NADH + H(+)
- dxs, Deoxyxylulose-5-phosphate synthase (COG1154; EC 2.2.1.7): I0K15_RS12060 (WP_196101763.1, 644 aa)
  D-glyceraldehyde 3-phosphate + pyruvate + H(+) = 1-deoxy-D-xylulose 5-phosphate + CO2
- pdxA, 4-hydroxy-L-threonine phosphate dehydrogenase PdxA (COG1995; EC 1.1.1.262): I0K15_RS19390 (WP_196103118.1, 317 aa)
  4-(phosphooxy)-L-threonine + NAD(+) = 3-amino-2-oxopropyl phosphate + CO2 + NADH
- pdxJ, Pyridoxine 5'-phosphate synthase PdxJ (COG0854; EC 2.6.99.2): I0K15_RS01205 (WP_196103639.1, 249 aa)
  3-amino-2-oxopropyl phosphate + 1-deoxy-D-xylulose 5-phosphate = pyridoxine 5'-phosphate + phosphate + 2 H2O + H(+)
- pdxH, Pyridoxine/pyridoxamine 5'-phosphate oxidase (COG0259; EC 1.4.3.5): I0K15_RS01765 (WP_196105333.1, 205 aa), I0K15_RS05330 (WP_196104367.1, 187 aa)
  (1) pyridoxamine 5'-phosphate + O2 + H2O = pyridoxal 5'-phosphate + H2O2 + NH4(+). (2) pyridoxine 5'-phosphate + O2 = pyridoxal 5'-phosphate + H2O2
Not found in this genome: pdxK (COG2240), SNZ1 (COG0214), SNZ2 (COG0311)

Pathway or system: Pyridoxal phosphate biosynthesis.
